L-phenylalanine biosynthesis in Candidatus Phycosocius bacilliformis

Class: Amino-acid biosynthesis. Proteins placed by automatic annotation (unreviewed entries).

Sub-pathway: phenylpyruvate from prephenate
Step 1 of 1: prephenate dehydratase (EC 4.2.1.51). Genes: pheA (PbB2_00421, A0A2P2E6R4)
  prephenate + H(+) = 3-phenylpyruvate + CO2 + H2O [RHEA:21648]
